Abscisic acid biosynthesis

Organism: Brassica napus
Source: Plant Reactome R-BNA-1119374; GO: abscisic acid biosynthetic process (GO:0009688)

Inferred computationally, by protein orthology, from the curated rice pathway; names of forms and residue numbers follow that pathway's proteins.

Part of: ABA biosynthesis and mediated signaling; Abscisic acid homeostasis

Steps in order:

Step 1: 9-cis-epoxycarotenoid dioxygenase
Inputs: 9'-cis-neoxanthin [plastid] + O2 [plastid]
Outputs: C25-allenic-apo-aldehyde [plastid] + xanthoxin [cytosol]
Enzyme or catalyst: Homologues of 9-cis-epoxycarotenoid dioxygenase (LOC_Os03g44380) [plastid], 9-cis-epoxycarotenoid dioxygenase activity (EC 1.13.11.51)
Where:
  C25-allenic-apo-aldehyde = (3S,5R,6R)-3,5-dihydroxy-6,7-didehydro-5,6-dihydro-12'-apo-beta-caroten-12'-al
  xanthoxin = 2-cis,4-trans-xanthoxin
  Homologues of 9-cis-epoxycarotenoid dioxygenase (LOC_Os03g44380) = any of GSBRNA2T00106073001, GSBRNA2T00137623001, GSBRNA2T00106070001, LOC106442526, LOC106422159, GSBRNA2T00112563001, LOC106363948, GSBRNA2T00067283001, LOC106423568, GSBRNA2T00131317001, GSBRNA2T00022260001, GSBRNA2T00106072001, LOC106354557, GSBRNA2T00006993001, LOC106374342, LOC106348955
Followed by: step 2

Step 2: Xanthoxin dehydrogenase
Inputs: NAD+ + xanthoxin
Outputs: H+ + NADH + abscisic aldehyde
Takes place in: cytosol
Enzyme or catalyst: Homologues of xanthoxin dehydrogenase (LOC_Os03g59610), oxidoreductase activity (EC 1)
Where:
  Homologues of xanthoxin dehydrogenase (LOC_Os03g59610) = any of GSBRNA2T00008252001, LOC106390565
Followed by: step 3

Step 3: Abscisic-aldehyde oxidase
Inputs: H2O + O2 + abscisic aldehyde
Outputs: ABA + H2O2
Takes place in: cytosol
Enzyme or catalyst: Homologues of abscisic aldehyde oxidase (LOC_Os03g57680), aldehyde oxidase activity (EC 1.2.3.1)
Where:
  ABA = (+)-abscisate
  Homologues of abscisic aldehyde oxidase (LOC_Os03g57680) = any of GSBRNA2T00046522001, LOC106445448, LOC106371701, LOC106376414, LOC106371001, LOC106402186, GSBRNA2T00061440001, GSBRNA2T00089019001, GSBRNA2T00001302001, GSBRNA2T00147251001

Members (28): GSBRNA2T00001302001, GSBRNA2T00006993001, GSBRNA2T00008252001, GSBRNA2T00022260001, GSBRNA2T00046522001, GSBRNA2T00061440001, GSBRNA2T00067283001, GSBRNA2T00089019001, GSBRNA2T00106070001, GSBRNA2T00106072001, GSBRNA2T00106073001, GSBRNA2T00112563001, GSBRNA2T00131317001, GSBRNA2T00137623001, GSBRNA2T00147251001, LOC106348955, LOC106354557, LOC106363948, LOC106371001, LOC106371701, LOC106374342, LOC106376414, LOC106390565, LOC106402186, LOC106422159, LOC106423568, LOC106442526, LOC106445448